Organism: Daucus carota

Inferred computationally, by protein orthology, from the curated rice pathway; names of forms and residue numbers follow that pathway's proteins.

Steps, following the curated links (steps without a link are placed after those that make their inputs):

Step 1. Formation of LC2:VIL2 complex
Inputs: LOC108219097 + LOC108214817
Outputs: LC2:VIL2
Takes place in: nucleoplasm
Where:
  LC2:VIL2 = complex of LOC108219097, LOC108214817

Step 2. Expression of LF
Outputs: Homologues of LF
Takes place in: nucleoplasm
Inhibited by: LC2:VIL2
Where:
  Homologues of LF = any of LOC108192648, LOC108222497, LOC108193542, LOC108206865

Step 3. Expression of Hd1 under short day photoperiod
Outputs: Homologues of Hd1
Takes place in: nucleoplasm
Inhibited by: Homologues of LF
Where:
  Homologues of Hd1 = any of LOC108193559, LOC108205797, DCAR_007537
Followed by: step 4

Step 4. Expression of Ghd8 under short day photoperiod
Outputs: LOC108213555
Takes place in: nucleoplasm
Activated by: Homologues of Hd1

Step 5. Expression of COL13
Outputs: LOC108215337
Takes place in: nucleoplasm
Activated by: Homologues of PfrB
Where:
  Homologues of PfrB = any of LOC108202169, LOC108199276

Participating genes (13): DCAR_007537, LOC108192648, LOC108193542, LOC108193559, LOC108199276, LOC108202169, LOC108205797, LOC108206865, LOC108213555, LOC108214817, LOC108215337, LOC108219097, LOC108222497

Name of the pathway: Short day regulated expression of florigens
Plant Reactome R-DCA-8934108; GO: inflorescence development (GO:0010229)

Part of: Inflorescence development